Aminoacyl-tRNA biosynthesis - Burkholderia contaminans
KEGG pathway bcon00970
Organism: Burkholderia contaminans (Prokaryotes > Bacteria > Betaproteobacteria > Burkholderia)
Derived from the reference map by orthology, which does not show that the pathway is active here.
Class: Genetic Information Processing > Translation

[Reactions]
* L-Tyrosine => L-Tyrosyl-tRNA(Tyr). ATP + L-Tyrosine + tRNA(Tyr) <=> AMP + Diphosphate + L-Tyrosyl-tRNA(Tyr) (R02918, EC 6.1.1.1). Catalysed by tyrosyl-tRNA synthetase: NL30_20685.
* L-Alanine => L-Alanyl-tRNA. ATP + L-Alanine + tRNA(Ala) <=> AMP + Diphosphate + L-Alanyl-tRNA (R03038, EC 6.1.1.7). Catalysed by alanyl-tRNA synthetase: NL30_08655.
* L-Arginine => L-Arginyl-tRNA(Arg). ATP + L-Arginine + tRNA(Arg) <=> AMP + Diphosphate + L-Arginyl-tRNA(Arg) (R03646, EC 6.1.1.19). Catalysed by arginyl-tRNA synthetase: argS (NL30_27695).
* L-Asparaginyl-tRNA(Asn) => L-Aspartyl-tRNA(Asn). L-Asparaginyl-tRNA(Asn) + L-Glutamate + Orthophosphate + ADP <=> L-Aspartyl-tRNA(Asn) + L-Glutamine + ATP + H2O (R04212, EC 6.3.5.6). Catalysed by aspartyl-tRNA(Asn)/glutamyl-tRNA(Gln) amidotransferase subunit A: NL30_10545, NL30_28670; aspartyl-tRNA(Asn)/glutamyl-tRNA(Gln) amidotransferase subunit B: gatB (NL30_28665); aspartyl-tRNA(Asn)/glutamyl-tRNA(Gln) amidotransferase subunit C: NL30_28675.
* L-Cysteine => L-Cysteinyl-tRNA(Cys). ATP + L-Cysteine + tRNA(Cys) <=> AMP + Diphosphate + L-Cysteinyl-tRNA(Cys) (R03650, EC 6.1.1.16). Catalysed by cysteinyl-tRNA synthetase: NL30_00995, NL30_12390.
* L-Glutamine => Glutaminyl-tRNA. ATP + L-Glutamine + tRNA(Gln) <=> AMP + Diphosphate + Glutaminyl-tRNA (R03652, EC 6.1.1.18). Catalysed by glutaminyl-tRNA synthetase: NL30_08675.
* Glutaminyl-tRNA => L-Glutamyl-tRNA(Gln). Glutaminyl-tRNA + L-Glutamate + Orthophosphate + ADP <=> L-Glutamyl-tRNA(Gln) + L-Glutamine + ATP + H2O (R03905, EC 6.3.5.7). Catalysed by aspartyl-tRNA(Asn)/glutamyl-tRNA(Gln) amidotransferase subunit A: NL30_10545, NL30_28670; aspartyl-tRNA(Asn)/glutamyl-tRNA(Gln) amidotransferase subunit B: gatB; aspartyl-tRNA(Asn)/glutamyl-tRNA(Gln) amidotransferase subunit C: NL30_28675.
* Glycine => Glycyl-tRNA(Gly). ATP + Glycine + tRNA(Gly) <=> AMP + Diphosphate + Glycyl-tRNA(Gly) (R03654, EC 6.1.1.14). Catalysed by glycyl-tRNA synthetase beta chain: NL30_26595.
* L-Histidine => L-Histidyl-tRNA(His). ATP + L-Histidine + tRNA(His) <=> AMP + Diphosphate + L-Histidyl-tRNA(His) (R03655, EC 6.1.1.21). Catalysed by histidyl-tRNA synthetase: NL30_13775.
* L-Isoleucine => L-Isoleucyl-tRNA(Ile). ATP + L-Isoleucine + tRNA(Ile) <=> AMP + Diphosphate + L-Isoleucyl-tRNA(Ile) (R03656, EC 6.1.1.5). Catalysed by isoleucyl-tRNA synthetase: NL30_30810.
* L-Leucine => L-Leucyl-tRNA. ATP + L-Leucine + tRNA(Leu) <=> AMP + Diphosphate + L-Leucyl-tRNA (R03657, EC 6.1.1.4). Catalysed by leucyl-tRNA synthetase: leuS (NL30_20830).
* L-Lysine => L-Lysyl-tRNA. ATP + L-Lysine + tRNA(Lys) <=> AMP + Diphosphate + L-Lysyl-tRNA (R03658, EC 6.1.1.6). Catalysed by lysyl-tRNA synthetase, class II: NL30_12185.
* L-Methionine => L-Methionyl-tRNA. ATP + L-Methionine + tRNA(Met) <=> AMP + Diphosphate + L-Methionyl-tRNA (R03659, EC 6.1.1.10). Catalysed by methionyl-tRNA synthetase: NL30_30430.
* L-Methionyl-tRNA + 10-Formyltetrahydrofolate <=> Tetrahydrofolate + N-Formylmethionyl-tRNA (R03940, EC 2.1.2.9). Catalysed by methionyl-tRNA formyltransferase: NL30_04930, NL30_28765, NL30_13525.
* L-Phenylalanine => L-Phenylalanyl-tRNA(Phe). ATP + L-Phenylalanine + tRNA(Phe) <=> AMP + Diphosphate + L-Phenylalanyl-tRNA(Phe) (R03660, EC 6.1.1.20). Catalysed by phenylalanyl-tRNA synthetase alpha chain: NL30_08320; phenylalanyl-tRNA synthetase beta chain: NL30_08315.
* L-Proline => L-Prolyl-tRNA(Pro). ATP + L-Proline + tRNA(Pro) <=> AMP + Diphosphate + L-Prolyl-tRNA(Pro) (R03661, EC 6.1.1.15). Catalysed by prolyl-tRNA synthetase: NL30_21145.
* L-Serine => L-Seryl-tRNA(Ser). ATP + L-Serine + tRNA(Ser) <=> AMP + Diphosphate + L-Seryl-tRNA(Ser) (R03662, EC 6.1.1.11). Catalysed by seryl-tRNA synthetase: NL30_10930.
* L-Threonine => L-Threonyl-tRNA(Thr). ATP + L-Threonine + tRNA(Thr) <=> AMP + Diphosphate + L-Threonyl-tRNA(Thr) (R03663, EC 6.1.1.3). Catalysed by threonyl-tRNA synthetase: NL30_08340.
* L-Tryptophan => L-Tryptophanyl-tRNA(Trp). ATP + L-Tryptophan + tRNA(Trp) <=> AMP + Diphosphate + L-Tryptophanyl-tRNA(Trp) (R03664, EC 6.1.1.2). Catalysed by tryptophanyl-tRNA synthetase: NL30_37815, NL30_12290.
* L-Valine => L-Valyl-tRNA(Val). ATP + L-Valine + tRNA(Val) <=> AMP + Diphosphate + L-Valyl-tRNA(Val) (R03665, EC 6.1.1.9). Catalysed by valyl-tRNA synthetase: NL30_08495.
* L-Aspartate => L-Aspartyl-tRNA(Asp). tRNA(Asp) + L-Aspartate + ATP <=> L-Aspartyl-tRNA(Asp) + Diphosphate + AMP (R05577, EC 6.1.1.12). Catalysed by aspartyl-tRNA synthetase: NL30_26710.
* L-Glutamate => L-Glutamyl-tRNA(Glu). tRNA(Glu) + L-Glutamate + ATP <=> L-Glutamyl-tRNA(Glu) + Diphosphate + AMP (R05578, EC 6.1.1.17). Catalysed by glutamyl-tRNA synthetase: NL30_12490.
* L-Serine => L-Seryl-tRNA(Sec). ATP + L-Serine + tRNA(Sec) <=> AMP + Diphosphate + L-Seryl-tRNA(Sec) (R08218, EC 6.1.1.11). Catalysed by seryl-tRNA synthetase: NL30_10930.
* L-Seryl-tRNA(Sec) => L-Selenocysteinyl-tRNA(Sec). L-Seryl-tRNA(Sec) + Selenophosphoric acid <=> L-Selenocysteinyl-tRNA(Sec) + Orthophosphate (R08219, EC 2.9.1.1). Catalysed by L-seryl-tRNA(Ser) seleniumtransferase: NL30_07255.

[Other genes on the map]
* NL30_18410: tRNA-Ala [K14218]
* NL30_12495: tRNA-Ala [K14218]
* NL30_00090: tRNA-Ala [K14218]
* NL30_29115: tRNA-Ala [K14218]
* NL30_33495: tRNA-Ala [K14218]
* NL30_21365: tRNA-Ala [K14218]
* NL30_29855: tRNA-Arg [K14219]
* NL30_18740: tRNA-Arg [K14219]
* NL30_09070: tRNA-Arg [K14219]
* NL30_10675: tRNA-Arg [K14219]
* NL30_10680: tRNA-Arg [K14219]
* NL30_10685: tRNA-Arg [K14219]
* NL30_10160: tRNA-Asn [K14220]
* NL30_10165: tRNA-Asn [K14220]
* NL30_12505: tRNA-Asp [K14221]
* NL30_12525: tRNA-Asp [K14221]
* NL30_13195: tRNA-Asp [K14221]
* NL30_12515: tRNA-Asp [K14221]
* NL30_09915: tRNA-Cys [K14222]
* NL30_27100: tRNA-Gln [K14223]
* NL30_12500: tRNA-Glu [K14224]
* NL30_12520: tRNA-Glu [K14224]
* NL30_12510: tRNA-Glu [K14224]
* NL30_09920: tRNA-Gly [K14225]
* NL30_09925: tRNA-Gly [K14225]
* NL30_09930: tRNA-Gly [K14225]
* NL30_11160: tRNA-Gly [K14225]
* NL30_19460: tRNA-Gly [K14225]
* NL30_15370: tRNA-His [K14226]
* NL30_00085: tRNA-Ile [K14227]
* NL30_33500: tRNA-Ile [K14227]
* NL30_29120: tRNA-Ile [K14227]
* NL30_21370: tRNA-Ile [K14227]
* NL30_13120: tRNA-Leu [K14228]
* NL30_15495: tRNA-Leu [K14228]
* NL30_15505: tRNA-Leu [K14228]
* NL30_15510: tRNA-Leu [K14228]
* NL30_30635: tRNA-Leu [K14228]
* NL30_01310: tRNA-Leu [K14228]
* NL30_29290: tRNA-Leu [K14228]
* NL30_28810: tRNA-Lys [K14229]
* NL30_11820: tRNA-Lys [K14229]
* NL30_07760: tRNA-Met [K14230]
* NL30_37110: tRNA-Met [K14230]
* NL30_26340: tRNA-Met [K14230]
* NL30_15430: tRNA-Met [K14230]
* NL30_25840: tRNA-Met [K14230]
* NL30_30175: tRNA-Met [K14230]
* NL30_10805: tRNA-Met [K14230]
* NL30_28730: tRNA-Phe [K14231]
* NL30_08285: tRNA-Pro [K14232]
* NL30_09115: tRNA-Pro [K14232]
* NL30_21185: tRNA-Pro [K14232]
* NL30_10725: tRNA-Ser [K14233]
* NL30_10925: tRNA-Ser [K14233]
* NL30_25530: tRNA-Ser [K14233]
* NL30_12415: tRNA-Ser [K14233]
* NL30_10600: tRNA-Thr [K14234]
* NL30_19465: tRNA-Thr [K14234]
* NL30_20040: tRNA-Thr [K14234]
* NL30_19475: tRNA-Trp [K14235]
* NL30_19455: tRNA-Tyr [K14236]
* NL30_19405: tRNA-Val [K14237]
* NL30_08345: tRNA-Val [K14237]
* NL30_25725: tRNA-Val [K14237]
* NL30_13190: tRNA-Val [K14237]
* NL30_07235: tRNA-Sec [K14238]
* NL30_07245: tRNA-Sec [K14238]
